Organism: Medicago truncatula
Source: MapMan bin assignment (PLAZA 5.0)

Genes assigned to this bin (3):
- Medtr5g072900
- Medtr7g006040
- Medtr8g064720

MapMan bin: Protein modification > phosphorylation > protein serine/threonine phosphatase superfamily > PPP Fe-Zn-dependent phosphatase families > Shewanella-like phosphatase (SLP)
Identifier: 18.4.25.1.8
Parent bin: Protein modification > phosphorylation > protein serine/threonine phosphatase superfamily > PPP Fe-Zn-dependent phosphatase families
